1217713.3 (emmamglass/ProbioticsAndWomensHealth): Galactose metabolism
Organism: Acinetobacter proteolyticus
3 reactions and 7 genes.
The model file names no subsystems; reactions are grouped by the subsystem or pathway that their identifiers have in BiGG, VMH, KEGG or MetaCyc, so a group may be only a fragment of its pathway.
Gene identifiers with a prefix, such as ads:FPL17_06145, appear to be sequence matches in KEGG and can belong to other species.

1. 4-epimerase (rxn38829_c), EC 5.1.3.2
   UDP-glucose ⇌ UDP-galactose  (cytosol)
   Genes: ads:FPL17_06145 or ads:FPL17_13865 or mtu:Rv0806c or hwc:Hqrw_3497 or abn:AB57_06115

2. UDP-D-galactopyranose furanomutase (rxn00358_c), EC 5.4.99.9
   UDP-galactose ⇌ UDP-D-galacto-1,4-furanose  (cytosol)
   Genes: acum:C9E88_002465

3. Galactitol:NAD+ 2-oxidoreductase (rxn02095_c), EC 1.1.1.16
   Dulcose + NAD ⇌ D-Tagatose + NADH + H+  (cytosol)
   Genes: rhx:AMK02_PB00304